Pathway: Biosynthesis of various plant secondary metabolites - Nguyenibacter sp. L1
KEGG pathway ngu00999
Organism: Nguyenibacter sp. L1 (Prokaryotes > Bacteria > Alphaproteobacteria > Nguyenibacter)
Projected from a reference pathway through KEGG orthologs, so not all of it need apply to this organism.
Class: Metabolism > Biosynthesis of other secondary metabolites

Reactions
  L-Methionine => S-Adenosyl-L-methionine. Orthophosphate + Diphosphate + S-Adenosyl-L-methionine <=> ATP + L-Methionine + H2O (R00177, EC 2.5.1.6). Catalysed by S-adenosylmethionine synthetase: metK (QN315_10895).
  cis-beta-D-Glucosyl-2-hydroxycinnamate => cis-2-Hydroxycinnamate. cis-beta-D-Glucosyl-2-hydroxycinnamate + H2O <=> cis-2-Hydroxycinnamate + D-Glucose (R04998, EC 3.2.1.21). Catalysed by beta-glucosidase: QN315_03000, QN315_07250, QN315_09470.
  3-Dehydroshikimate => 3,5-Dehydroshikimate. 3-Dehydroshikimate + NADP+ <=> 3,5-Dehydroshikimate + NADPH + H+ (R12885, EC 1.1.1.25). Catalysed by shikimate dehydrogenase: QN315_18860.
